Pathway: Prodigiosin biosynthesis - Streptomyces antimycoticus
KEGG pathway sant00333
Organism: Streptomyces antimycoticus (Prokaryotes > Bacteria > Actinomycetota > Streptomyces)
Projected from a reference pathway through KEGG orthologs, so not all of it need apply to this organism.
Only part of this genome's gene assignments is listed here.
Class: Metabolism > Biosynthesis of other secondary metabolites

Prodiginines are red-pigmented natural antibiotics that are produced as secondary metabolites and have received renewed attention because of potential clinical interests. In Serratia sp. or actinomycetes such as Streptomyces coelicolor, the tripyrrole molecules of prodigiosin and undecylprodigiosin are formed by the condensation of 4-methoxy-2,2'-bipyrrole-5-carbaldehyde and either 2-methyl-3-n-amyl-pyrrole or 2-undecylpyrrole. The Serratia pig gene cluster and the Streptomyces red gene cluster responsible for these biosynthesis pathways have been identified.

## Reactions
  Malonyl-CoA => Dodecanoyl-[acyl-carrier protein]. Malonyl-CoA + Acetyl-CoA <=> Dodecanoyl-[acyl-carrier protein] (R11671). Catalysed by 3-oxoacyl-[acyl-carrier protein] reductase: QR300_00620, QR300_00895, QR300_02035, QR300_02270, QR300_03155, QR300_08290, QR300_17880, fabG (QR300_23995), fabG (QR300_26945), QR300_27110, QR300_32680, fabG (QR300_32840), QR300_37690, fabG (QR300_37775), QR300_38265; [acyl-carrier-protein] S-malonyltransferase: QR300_03695, QR300_26925, QR300_27895, QR300_29785.
